Fructose and mannose metabolism in Eggerthella lenta 1356FAA
Subsystem of AGORA2 Eggerthella lenta 1356FAA, a genome-scale metabolic model of Eggerthella lenta 1356FAA, version 2.01. It holds 8 reactions and 16 genes.

- ATP + Erythritol <-> ADP + D-Erythritol 4-phosphate in the cytosol. ATP:erythritol 4-phosphotransferase, encoded by Eggerthella_lenta_1356FAA.CDS.827_CDS or Eggerthella_lenta_1356FAA.CDS.827.
- D-Fructose 1-phosphate <-> Dihydroxyacetone phosphate + D-Glyceraldehyde in the cytosol. D-Fructose 1-Phosphate D-Glyceraldehyde-3-Phosphate-Lyase (EC 4.1.2.13), encoded by Eggerthella_lenta_1356FAA.CDS.619_CDS or Eggerthella_lenta_1356FAA.CDS.619.
- L-Rhamnulose 1-phosphate <-> Dihydroxyacetone phosphate + (S)-lactaldehyde in the cytosol. Rhamnulose-1-phosphate aldolase (EC 4.1.2.19), encoded by Eggerthella_lenta_1356FAA.CDS.738 or Eggerthella_lenta_1356FAA.CDS.738_CDS.
- beta-D-fructofuranose 2,6-bisphosphate(4-) + Water -> D-Fructose 6-phosphate + hydrogenphosphate in the cytosol. Fructose-2, 6-Bisphosphate 2-Phosphatase (EC 3.1.3.46), encoded by Eggerthella_lenta_1356FAA.CDS.1805_CDS or Eggerthella_lenta_1356FAA.CDS.1805.
- Nicotinamide adenine dinucleotide + D-Sorbitol 6-phosphate <-> D-Fructose 6-phosphate + proton + Nicotinamide adenine dinucleotide - reduced in the cytosol. sorbitol-6-phosphate dehydrogenase (EC 1.1.1.140), encoded by (Eggerthella_lenta_1356FAA.CDS.512_CDS or Eggerthella_lenta_1356FAA.CDS.512) or (Eggerthella_lenta_1356FAA.CDS.512 or Eggerthella_lenta_1356FAA.CDS.512_CDS).
- GDP + proton + D-Mannose 1-phosphate -> GDP-alpha-D-mannose(2-) + hydrogenphosphate in the cytosol. Mannose-1-Phosphate Guanylyltransferase (GDP) (EC 2.7.7.22), encoded by (Eggerthella_lenta_1356FAA.CDS.1136 or Eggerthella_lenta_1356FAA.CDS.1136_CDS) or (Eggerthella_lenta_1356FAA.CDS.1136_CDS or Eggerthella_lenta_1356FAA.CDS.1136).
- Water + Nicotinamide adenine dinucleotide + Salicylaldehyde <-> 2 proton + Nicotinamide adenine dinucleotide - reduced + Salicylic acid, o-Hydroxybenzoic acid in the cytosol. salicylaldehyde:NAD+ oxidoreductase, encoded by Eggerthella_lenta_1356FAA.CDS.2761 or Eggerthella_lenta_1356FAA.CDS.2761_CDS.
- D-glucose <-> D-Fructose in the cytosol. xylose isomerase (EC 5.3.1.5), encoded by Eggerthella_lenta_1356FAA.CDS.1757 or Eggerthella_lenta_1356FAA.CDS.1757_CDS.

Genes: Eggerthella_lenta_1356FAA.CDS.827_CDS, Eggerthella_lenta_1356FAA.CDS.827, Eggerthella_lenta_1356FAA.CDS.619_CDS, Eggerthella_lenta_1356FAA.CDS.619, Eggerthella_lenta_1356FAA.CDS.1805_CDS, Eggerthella_lenta_1356FAA.CDS.1805, Eggerthella_lenta_1356FAA.CDS.1136, Eggerthella_lenta_1356FAA.CDS.1136_CDS, Eggerthella_lenta_1356FAA.CDS.738, Eggerthella_lenta_1356FAA.CDS.738_CDS, Eggerthella_lenta_1356FAA.CDS.512_CDS, Eggerthella_lenta_1356FAA.CDS.512, Eggerthella_lenta_1356FAA.CDS.2761, Eggerthella_lenta_1356FAA.CDS.2761_CDS, Eggerthella_lenta_1356FAA.CDS.1757, Eggerthella_lenta_1356FAA.CDS.1757_CDS